Pathway: Carbon fixation pathways in prokaryotes - Pelagovum pacificum
KEGG pathway ppaf00720
Organism: Pelagovum pacificum (Prokaryotes > Bacteria > Alphaproteobacteria > Pelagovum)
Derived from the reference map by orthology, which does not show that the pathway is active here.
Class: Metabolism > Energy metabolism

Carbon fixation is an important pathway for autotrophs living in various environments. Plants and cyanobacteria fix CO2 as organic compounds using solar energy mainly by the reductive pentose phosphate cycle (also called Calvin cycle, Calvin-Benson cycle, or Calvin-Benson-Bassham cycle). There are, at least, five additional carbon fixation pathways known to exist in autotrophic bacteria and archaea, which differ in reducing compounds, energy source, and oxygen sensitivity of enzymes. (i) The reductive citric acid cycle (Arnon-Buchanan cycle) is found in microaerophiles and anaerobes, such as green sulfur bacteria. In one complete turn of this cycle, four molecules of CO2 are fixed by the enzymes that are sensitive to oxygen, resulting in the production of one molecule of oxaloacetate, which is itself an intermediate of the cycle. (ii) The reductive acetyl-CoA pathway (Wood-Ljungdahl pathway) is found in strictly anaerobic bacteria and archaea (Proteobacteria, Planctomycetes, Spirochaetes, and Euryarchaeota), some of which are methane-forming. A bifunctional enzyme, carbon monoxide dehydrogenase/acetyl-CoA synthase, catalyzes the reactions from CO2 to CO and from CO2 to a methyl group, and then to generate acetyl-CoA. (iii) The 3-hydroxypropionate bicycle is found in some green non-sulphur bacteria of the family Chloroflexaceae. In one complete turn of this bicycle, three molecules of bicarbonate are converted into one molecule of pyruvate. In addition, this bicycle provides the secondary benefit of useful intermediates for biosynthesis: acetyl-CoA, glyoxylate, and succinyl-CoA. (iv) The hydroxypropionate-hydroxybutyrate cycle is found in aerobic Crenarchaeota, Acidianus, Metallosphaera, and Sulfolobales. Some of the intermediates and the carboxylation reactions are the same as in the 3-hydroxypropionate bicycle. One complete turn of this cycle generates two molecules of acetyl-CoA, one of which is reutilized in the the cycle and the other is removed for cell material biosynthesis. (v) The dicarboxylate-hydroxybutyrate cycle was named after its intermediates: succinate (a kind of dicarboxylate) and hydroxybutyrate. This cycle has been found only in Ignicoccus hospitals, a strictly anaerobic hyperthermophilic archaea. Recent genome study suggests that this cycle may exist in Desulfurococcales (to which Ignicoccus belongs) and Thermoproteales (a taxon close to the origin of archaea). The first half of the cycle, from acetyl-CoA to succinate-CoA, corresponds to the reductive citric acid cycle and the latter half of the cycle, from succinate-CoA to two molecules of acetyl-CoA, corresponds to the hydroxypropionate-hydroxybutyrate cycle.

Reductive citrate cycle (Arnon-Buchanan cycle) (module M00173, partly present):
Step 1: Acetyl-CoA => Pyruvate. Reaction R01196 or R10866. No gene is listed for this step.
Step 2: Pyruvate => Phosphoenolpyruvate. ATP + Pyruvate + Orthophosphate <=> AMP + Phosphoenolpyruvate + Diphosphate (R00206, EC 2.7.9.1). Catalysed by pyruvate, orthophosphate dikinase: I8N54_03845.
Step 3: Phosphoenolpyruvate => Oxaloacetate. Reaction R00345. No gene is listed for this step.
  Alternative to steps 2-3: Pyruvate => Oxaloacetate. ATP + Pyruvate + HCO3- <=> ADP + Orthophosphate + Oxaloacetate (R00344, EC 6.4.1.1). Catalysed by pyruvate carboxylase: I8N54_05535.
Step 4: Oxaloacetate => (S)-Malate. (S)-Malate + NAD+ <=> Oxaloacetate + NADH + H+ (R00342, EC 1.1.1.37). Catalysed by malate dehydrogenase: mdh (I8N54_16915).
Step 5: (S)-Malate <=> Fumarate. (S)-Malate <=> Fumarate + H2O (R01082, EC 4.2.1.2). Catalysed by fumarate hydratase, class II: fumC (I8N54_10890).
Step 6: Fumarate <=> Succinate. Quinone + Succinate <=> Hydroquinone + Fumarate (R02164, EC 1.3.5.1). Catalysed by succinate dehydrogenase flavoprotein subunit: I8N54_16865; succinate dehydrogenase iron-sulfur subunit: I8N54_16850; succinate dehydrogenase cytochrome b subunit: sdhC (I8N54_16875); succinate dehydrogenase membrane anchor subunit: I8N54_16870.
Step 7: Succinate => Succinyl-CoA. ATP + Succinate + CoA <=> ADP + Orthophosphate + Succinyl-CoA (R00405, EC 6.2.1.5). Catalysed by succinyl-CoA synthetase alpha subunit: sucD (I8N54_16940); succinyl-CoA synthetase beta subunit: sucC (I8N54_16925).
Step 8: Succinyl-CoA => 2-Oxoglutarate. Reaction R01197. No gene is listed for this step.
Step 9: 2-Oxoglutarate => Isocitrate. Isocitrate + NADP+ <=> 2-Oxoglutarate + CO2 + NADPH + H+ (R00267, EC 1.1.1.42). Catalysed by isocitrate dehydrogenase: I8N54_08975.
Step 10: Isocitrate => cis-Aconitate. Isocitrate <=> cis-Aconitate + H2O (R01900, EC 4.2.1.3). Catalysed by aconitate hydratase: acnA (I8N54_07780).
Step 11: cis-Aconitate => Citrate. Citrate <=> cis-Aconitate + H2O (R01325, EC 4.2.1.3). Catalysed by aconitate hydratase: acnA.
Step 12: Citrate => (3S)-Citryl-CoA. Reaction R01322. No gene is listed for this step.
Step 13: (3S)-Citryl-CoA => Oxaloacetate + Acetyl-CoA. Reaction R00354. No gene is listed for this step.

Further reactions:
  Acetyl-CoA => Malonyl-CoA. ATP + Acetyl-CoA + HCO3- <=> ADP + Orthophosphate + Malonyl-CoA (R00742, EC 6.4.1.2). Catalysed by acetyl-CoA carboxylase, biotin carboxylase subunit: accC (I8N54_05595), accC (I8N54_14005); acetyl-CoA carboxylase carboxyl transferase subunit alpha: I8N54_16630; acetyl-CoA carboxylase carboxyl transferase subunit beta: I8N54_17915; acetyl-CoA carboxylase biotin carboxyl carrier protein: accB (I8N54_05600), I8N54_14000, I8N54_14010.
  (S)-Methylmalonyl-CoA => (R)-Methylmalonyl-CoA. (R)-Methylmalonyl-CoA <=> (S)-Methylmalonyl-CoA (R02765, EC 5.1.99.1). Catalysed by methylmalonyl-CoA/ethylmalonyl-CoA epimerase: mce (I8N54_01335).
  (R)-Methylmalonyl-CoA <=> Succinyl-CoA (R00833, EC 5.4.99.2). Catalysed by methylmalonyl-CoA mutase: scpA (I8N54_10795).
  Acetoacetyl-CoA => Acetyl-CoA. 2 Acetyl-CoA <=> CoA + Acetoacetyl-CoA (R00238, EC 2.3.1.9). Catalysed by acetyl-CoA C-acetyltransferase: I8N54_01790, I8N54_06895, I8N54_17480, I8N54_19565.
  10-Formyltetrahydrofolate => 5,10-Methenyltetrahydrofolate. 5,10-Methenyltetrahydrofolate + H2O <=> 10-Formyltetrahydrofolate + H+ (R01655, EC 3.5.4.9). Catalysed by methylenetetrahydrofolate dehydrogenase (NADP+) / methenyltetrahydrofolate cyclohydrolase: folD (I8N54_12625).
  5,10-Methenyltetrahydrofolate => 5,10-Methylenetetrahydrofolate. 5,10-Methylenetetrahydrofolate + NADP+ <=> 5,10-Methenyltetrahydrofolate + NADPH (R01220, EC 1.5.1.5). Catalysed by methylenetetrahydrofolate dehydrogenase (NADP+) / methenyltetrahydrofolate cyclohydrolase: folD.
  5,10-Methylenetetrahydrofolate => 5-Methyltetrahydrofolate. 5-Methyltetrahydrofolate + NAD+ <=> 5,10-Methylenetetrahydrofolate + NADH + H+ (R07168, EC 1.5.1.54). Catalysed by methylenetetrahydrofolate reductase (NADH): metF (I8N54_03275).
  Acetyl phosphate <=> Acetate. ATP + Acetate <=> ADP + Acetyl phosphate (R00315, EC 2.7.2.1). Catalysed by acetate kinase: I8N54_02230.
  Acetate => Acetyl-CoA. ATP + Acetate + CoA <=> AMP + Diphosphate + Acetyl-CoA (R00235, EC 6.2.1.1). Catalysed by acetyl-CoA synthetase: acs (I8N54_13965).
